Lipoic acid metabolism - Pipistrellus kuhlii (Kuhl's pipistrelle)
KEGG pathway pkl00785
Organism: Pipistrellus kuhlii (Kuhl's pipistrelle) (Eukaryotes > Animals > Mammals > Chiroptera)
Derived from the reference map by orthology, which does not show that the pathway is active here.
Class: Metabolism > Metabolism of cofactors and vitamins

Pyruvate oxidation, pyruvate => acetyl-CoA (module M00307, complete in this genome)
1) Pyruvate + Thiamin diphosphate => 2-(alpha-Hydroxyethyl)thiamine diphosphate. Pyruvate + Thiamin diphosphate <=> 2-(alpha-Hydroxyethyl)thiamine diphosphate + CO2 (R00014, EC 1.2.4.1). Catalysed by pyruvate dehydrogenase E1 component subunit alpha: PDHA2 (118708235), PDHA1 (118719823); pyruvate dehydrogenase E1 component subunit beta: PDHB (118715074).
2) 2-(alpha-Hydroxyethyl)thiamine diphosphate + Enzyme N6-(lipoyl)lysine <=> [Dihydrolipoyllysine-residue acetyltransferase] S-acetyldihydrolipoyllysine + Thiamin diphosphate (R03270, EC 1.2.4.1). Catalysed by pyruvate dehydrogenase E1 component subunit alpha: PDHA2, PDHA1; pyruvate dehydrogenase E1 component subunit beta: PDHB.
3) [Dihydrolipoyllysine-residue acetyltransferase] S-acetyldihydrolipoyllysine => Acetyl-CoA + Enzyme N6-(dihydrolipoyl)lysine. Acetyl-CoA + Enzyme N6-(dihydrolipoyl)lysine <=> CoA + [Dihydrolipoyllysine-residue acetyltransferase] S-acetyldihydrolipoyllysine (R02569, EC 2.3.1.12). Catalysed by pyruvate dehydrogenase E2 component (dihydrolipoyllysine-residue acetyltransferase): DLAT (118713043).
- Alternative to steps 1-3: Pyruvate => Acetyl-CoA. Pyruvate + CoA + NAD+ <=> Acetyl-CoA + CO2 + NADH + H+ (R00209, EC 1.2.1.104). Catalysed by pyruvate dehydrogenase E1 component subunit alpha: PDHA2, PDHA1; pyruvate dehydrogenase E1 component subunit beta: PDHB; dihydrolipoyl dehydrogenase: DLD (118714433); pyruvate dehydrogenase E2 component (dihydrolipoyllysine-residue acetyltransferase): DLAT.
4) Enzyme N6-(dihydrolipoyl)lysine <=> Enzyme N6-(lipoyl)lysine. Enzyme N6-(dihydrolipoyl)lysine + NAD+ <=> Enzyme N6-(lipoyl)lysine + NADH + H+ (R07618, EC 1.8.1.4). Catalysed by dihydrolipoyl dehydrogenase: DLD.

Glycine cleavage system (module M00621, complete in this genome)
1) Glycine + Lipoylprotein <=> [Protein]-S8-aminomethyldihydrolipoyllysine + CO2 (R03425, EC 1.4.4.2). Catalysed by glycine cleavage system P protein (glycine dehydrogenase): GLDC (118716569).
2) [Protein]-S8-aminomethyldihydrolipoyllysine + Tetrahydrofolate <=> Dihydrolipoylprotein + 5,10-Methylenetetrahydrofolate + Ammonia (R04125, EC 2.1.2.10). Catalysed by glycine cleavage system T protein (aminomethyltransferase): AMT (118715670).
3) Dihydrolipoylprotein <=> Lipoylprotein. Dihydrolipoylprotein + NAD+ <=> Lipoylprotein + NADH + H+ (R03815, EC 1.8.1.4). Catalysed by dihydrolipoyl dehydrogenase: DLD.
4) From the substrate of step 2: Glycine + Tetrahydrofolate => Ammonia + 5,10-Methylenetetrahydrofolate. Glycine + Tetrahydrofolate + NAD+ <=> 5,10-Methylenetetrahydrofolate + Ammonia + CO2 + NADH + H+ (R01221, EC 1.4.1.27). Catalysed by glycine cleavage system P protein (glycine dehydrogenase): GLDC; dihydrolipoyl dehydrogenase: DLD; glycine cleavage system T protein (aminomethyltransferase): AMT; glycine cleavage system H protein: GCSH (118720912).

Lipoic acid biosynthesis, animals and bacteria, octanoyl-ACP => dihydrolipoyl-H => dihydrolipoyl-E2 (module M00883, complete in this genome)
1) Octanoyl-[acp] => [Glycine cleavage system H]-N6-octanoyl-L-lysine. Octanoyl-[acp] + Glycine cleavage system H <=> [Glycine cleavage system H]-N6-octanoyl-L-lysine + Acyl-carrier protein (R12428, EC 2.3.1.181). Catalysed by lipoyl(octanoyl) transferase 2: LIPT2 (118713389).
2) [Glycine cleavage system H]-N6-octanoyl-L-lysine => Dihydrolipoylprotein. [Glycine cleavage system H]-N6-octanoyl-L-lysine + [Fe-S] cluster scaffold protein carrying a [4Fe-4S]2+ cluster + 2 S-Adenosyl-L-methionine + 2 Reduced [2Fe-2S] ferredoxin + 8 H+ <=> Dihydrolipoylprotein + [Fe-S] cluster scaffold protein + 2 Hydrogen sulfide + 4 Fe2+ + 2 L-Methionine + 2 5'-Deoxyadenosine + 2 Oxidized [2Fe-2S] ferredoxin (R12424, EC 2.8.1.8). Catalysed by lipoyl synthase: LIAS (118707690).
3) Dihydrolipoylprotein => Enzyme N6-(dihydrolipoyl)lysine. Dihydrolipoylprotein + Lipoyl-carrier protein E2 <=> Glycine cleavage system H + Enzyme N6-(dihydrolipoyl)lysine (R12432, EC 2.3.1.204). Catalysed by lipoyltransferase 1: 118721258.

Lipoic acid biosynthesis, plants and bacteria, octanoyl-ACP => dihydrolipoyl-E2/H (module M00881, partly present)
1) Octanoyl-[acp] => [Lipoyl-carrier protein E2]-N6-octanoyl-L-lysine. Octanoyl-[acp] + Lipoyl-carrier protein E2 <=> [Lipoyl-carrier protein E2]-N6-octanoyl-L-lysine + Acyl-carrier protein (R12427, EC 2.3.1.181). Catalysed by lipoyltransferase 1: 118721258.
2) [Lipoyl-carrier protein E2]-N6-octanoyl-L-lysine => Enzyme N6-(dihydrolipoyl)lysine. [Lipoyl-carrier protein E2]-N6-octanoyl-L-lysine + [Fe-S] cluster scaffold protein carrying a [4Fe-4S]2+ cluster + 2 S-Adenosyl-L-methionine + 2 Reduced [2Fe-2S] ferredoxin + 8 H+ <=> Enzyme N6-(dihydrolipoyl)lysine + [Fe-S] cluster scaffold protein + 2 Hydrogen sulfide + 4 Fe2+ + 2 L-Methionine + 2 5'-Deoxyadenosine + 2 Oxidized [2Fe-2S] ferredoxin (R12423, EC 2.8.1.8). Catalysed by lipoyl synthase: LIAS.
3) From the substrate of step 1: Octanoyl-[acp] => [Glycine cleavage system H]-N6-octanoyl-L-lysine. Reaction R12428 (LIPT2), as in step 1 of module M00883.
4) [Glycine cleavage system H]-N6-octanoyl-L-lysine => Dihydrolipoylprotein. Reaction R12424 (LIAS), as in step 2 of module M00883.

Further reactions
- Links Enzyme N6-(dihydrolipoyl)lysine + 2-Methylpropanoyl-CoA and [Dihydrolipoyllysine-residue (2-methylpropanoyl)transferase] S-(2-methylpropanoyl)dihydrolipoyllysine. 2-Methylpropanoyl-CoA + Enzyme N6-(dihydrolipoyl)lysine <=> CoA + [Dihydrolipoyllysine-residue (2-methylpropanoyl)transferase] S-(2-methylpropanoyl)dihydrolipoyllysine (R02662, EC 2.3.1.168). Catalysed by 2-oxoisovalerate dehydrogenase E2 component (dihydrolipoyl transacylase): DBT (118727485).
- Links Enzyme N6-(dihydrolipoyl)lysine + (S)-2-Methylbutanoyl-CoA and [Dihydrolipoyllysine-residue (2-methylpropanoyl)transferase] S-(2-methylbutanoyl)dihydrolipoyllysine. (S)-2-Methylbutanoyl-CoA + Enzyme N6-(dihydrolipoyl)lysine <=> CoA + [Dihydrolipoyllysine-residue (2-methylpropanoyl)transferase] S-(2-methylbutanoyl)dihydrolipoyllysine (R03174, EC 2.3.1.168). Catalysed by 2-oxoisovalerate dehydrogenase E2 component (dihydrolipoyl transacylase): DBT.
- Links Enzyme N6-(dihydrolipoyl)lysine + 3-Methylbutanoyl-CoA and [Dihydrolipoyllysine-residue (2-methylpropanoyl)transferase] S-(3-methylbutanoyl)dihydrolipoyllysine. 3-Methylbutanoyl-CoA + Enzyme N6-(dihydrolipoyl)lysine <=> CoA + [Dihydrolipoyllysine-residue (2-methylpropanoyl)transferase] S-(3-methylbutanoyl)dihydrolipoyllysine (R04097, EC 2.3.1.168). Catalysed by 2-oxoisovalerate dehydrogenase E2 component (dihydrolipoyl transacylase): DBT.
- 2-Oxoglutarate + Thiamin diphosphate => 3-Carboxy-1-hydroxypropyl-ThPP. 2-Oxoglutarate + Thiamin diphosphate <=> 3-Carboxy-1-hydroxypropyl-ThPP + CO2 (R00621, EC 1.2.4.2). Catalysed by 2-oxoglutarate dehydrogenase E1 component: OGDH (118717984), OGDHL (118732161).
- 3-Carboxy-1-hydroxypropyl-ThPP + Enzyme N6-(lipoyl)lysine <=> [Dihydrolipoyllysine-residue succinyltransferase] S-succinyldihydrolipoyllysine + Thiamin diphosphate (R03316, EC 1.2.4.2). Catalysed by 2-oxoglutarate dehydrogenase E1 component: OGDH, OGDHL.
- Links Thiamin diphosphate + 3-Methyl-2-oxobutanoic acid and 2-Methyl-1-hydroxypropyl-ThPP. 3-Methyl-2-oxobutanoic acid + Thiamin diphosphate <=> 2-Methyl-1-hydroxypropyl-ThPP + CO2 (R07599, EC 1.2.4.4). Catalysed by 2-oxoisovalerate dehydrogenase E1 component subunit alpha: BCKDHA (118702313), 118706803; 2-oxoisovalerate dehydrogenase E1 component subunit beta: BCKDHB (118705048).
- Links 2-Methyl-1-hydroxypropyl-ThPP + Enzyme N6-(lipoyl)lysine and Thiamin diphosphate + [Dihydrolipoyllysine-residue (2-methylpropanoyl)transferase] S-(2-methylpropanoyl)dihydrolipoyllysine. 2-Methyl-1-hydroxypropyl-ThPP + Enzyme N6-(lipoyl)lysine <=> [Dihydrolipoyllysine-residue (2-methylpropanoyl)transferase] S-(2-methylpropanoyl)dihydrolipoyllysine + Thiamin diphosphate (R07600, EC 1.2.4.4). Catalysed by 2-oxoisovalerate dehydrogenase E1 component subunit alpha: BCKDHA, 118706803; 2-oxoisovalerate dehydrogenase E1 component subunit beta: BCKDHB.
- Links Thiamin diphosphate + 4-Methyl-2-oxopentanoate and 3-Methyl-1-hydroxybutyl-ThPP. 4-Methyl-2-oxopentanoate + Thiamin diphosphate <=> 3-Methyl-1-hydroxybutyl-ThPP + CO2 (R07601, EC 1.2.4.4). Catalysed by 2-oxoisovalerate dehydrogenase E1 component subunit alpha: BCKDHA, 118706803; 2-oxoisovalerate dehydrogenase E1 component subunit beta: BCKDHB.
- Links 3-Methyl-1-hydroxybutyl-ThPP + Enzyme N6-(lipoyl)lysine and Thiamin diphosphate + [Dihydrolipoyllysine-residue (2-methylpropanoyl)transferase] S-(3-methylbutanoyl)dihydrolipoyllysine. 3-Methyl-1-hydroxybutyl-ThPP + Enzyme N6-(lipoyl)lysine <=> [Dihydrolipoyllysine-residue (2-methylpropanoyl)transferase] S-(3-methylbutanoyl)dihydrolipoyllysine + Thiamin diphosphate (R07602, EC 1.2.4.4). Catalysed by 2-oxoisovalerate dehydrogenase E1 component subunit alpha: BCKDHA, 118706803; 2-oxoisovalerate dehydrogenase E1 component subunit beta: BCKDHB.
- Links Thiamin diphosphate + (S)-3-Methyl-2-oxopentanoic acid and 2-Methyl-1-hydroxybutyl-ThPP. (S)-3-Methyl-2-oxopentanoic acid + Thiamin diphosphate <=> 2-Methyl-1-hydroxybutyl-ThPP + CO2 (R07603, EC 1.2.4.4). Catalysed by 2-oxoisovalerate dehydrogenase E1 component subunit alpha: BCKDHA, 118706803; 2-oxoisovalerate dehydrogenase E1 component subunit beta: BCKDHB.
- Links 2-Methyl-1-hydroxybutyl-ThPP + Enzyme N6-(lipoyl)lysine and Thiamin diphosphate + [Dihydrolipoyllysine-residue (2-methylpropanoyl)transferase] S-(2-methylbutanoyl)dihydrolipoyllysine. 2-Methyl-1-hydroxybutyl-ThPP + Enzyme N6-(lipoyl)lysine <=> [Dihydrolipoyllysine-residue (2-methylpropanoyl)transferase] S-(2-methylbutanoyl)dihydrolipoyllysine + Thiamin diphosphate (R07604, EC 1.2.4.4). Catalysed by 2-oxoisovalerate dehydrogenase E1 component subunit alpha: BCKDHA, 118706803; 2-oxoisovalerate dehydrogenase E1 component subunit beta: BCKDHB.
- Thiamin diphosphate + 2-Oxoadipate => 4-Carboxy-1-hydroxybutyryl-ThPP. 2-Oxoadipate + Thiamin diphosphate <=> 4-Carboxy-1-hydroxybutyryl-ThPP + CO2 (R13166, EC 1.2.4.-). Catalysed by 2-oxoadipate dehydrogenase E1 component: DHTKD1 (118727229).
- 4-Carboxy-1-hydroxybutyryl-ThPP + Enzyme N6-(lipoyl)lysine <=> [Dihydrolipoyllysine-residue succinyltransferase] S-glutaryldihydrolipoyllysine + Thiamin diphosphate (R13167, EC 1.2.4.-). Catalysed by 2-oxoadipate dehydrogenase E1 component: DHTKD1.
- [Dihydrolipoyllysine-residue succinyltransferase] S-glutaryldihydrolipoyllysine => Enzyme N6-(dihydrolipoyl)lysine + Glutaryl-CoA. Glutaryl-CoA + Enzyme N6-(dihydrolipoyl)lysine <=> CoA + [Dihydrolipoyllysine-residue succinyltransferase] S-glutaryldihydrolipoyllysine (R02571, EC 2.3.1.61). Catalysed by 2-oxoglutarate dehydrogenase E2 component (dihydrolipoamide succinyltransferase): DLST (118715278).
- [Dihydrolipoyllysine-residue succinyltransferase] S-succinyldihydrolipoyllysine => Succinyl-CoA + Enzyme N6-(dihydrolipoyl)lysine. Succinyl-CoA + Enzyme N6-(dihydrolipoyl)lysine <=> CoA + [Dihydrolipoyllysine-residue succinyltransferase] S-succinyldihydrolipoyllysine (R02570, EC 2.3.1.61). Catalysed by 2-oxoglutarate dehydrogenase E2 component (dihydrolipoamide succinyltransferase): DLST.
- (R)-Lipoate => Lipoyl-AMP. ATP + (R)-Lipoate <=> Diphosphate + Lipoyl-AMP (R07770, EC 6.3.1.20). Catalysed by medium-chain acyl-CoA ligase / lipoate-activating enzyme: 118704871, 118704872, 118704873.
- Lipoyl-AMP => Enzyme N6-(lipoyl)lysine. Lipoyl-AMP + Lipoyl-carrier protein E2 <=> Enzyme N6-(lipoyl)lysine + AMP (R12450). Catalysed by lipoyltransferase 1: 118721258.

Modules complete in this genome
- Glycine cleavage system (M00621)
- Pyruvate oxidation, pyruvate => acetyl-CoA (M00307)
- Lipoic acid biosynthesis, eukaryotes, octanoyl-ACP => dihydrolipoyl-H (M00882)
- Lipoic acid biosynthesis, animals and bacteria, octanoyl-ACP => dihydrolipoyl-H => dihydrolipoyl-E2 (M00883)
